Organism: Ascodesmis nigricans. Proteins placed by automatic annotation (unreviewed entries).

Sub-pathway: 4-aminobenzoate from chorismate
Step 1 of 2: aminodeoxychorismate synthase (EC 2.6.1.85). Genes: EX30DRAFT_148742 (A0A4S2N1U4)
  chorismate + L-glutamine = 4-amino-4-deoxychorismate + L-glutamate [RHEA:11672]

Sub-pathway: 7,8-dihydrofolate from 2-amino-4-hydroxy-6-hydroxymethyl-7,8-dihydropteridine diphosphate and 4-aminobenzoate
Step 1 of 2: dihydropteroate synthase (EC 2.5.1.15); 2-amino-4-hydroxy-6-hydroxymethyldihydropteridine diphosphokinase (EC 2.7.6.3); dihydroneopterin aldolase (EC 4.1.2.25). Genes: EX30DRAFT_337459 (A0A4S2N6Z4)
  (7,8-dihydropterin-6-yl)methyl diphosphate + 4-aminobenzoate = 7,8-dihydropteroate + diphosphate [RHEA:19949]
  6-hydroxymethyl-7,8-dihydropterin + ATP = (7,8-dihydropterin-6-yl)methyl diphosphate + AMP + H(+) [RHEA:11412]
  7,8-dihydroneopterin = 6-hydroxymethyl-7,8-dihydropterin + glycolaldehyde [RHEA:10540]

Not placed at a step:
Other members. Genes: EX30DRAFT_337161 (A0A4V3SJN2)

Pathway: tetrahydrofolate biosynthesis (cofactor biosynthesis) in Ascodesmis nigricans.
